L-rhamnose degradation in [Clostridium] leptum DSM 753

Class: Carbohydrate degradation. Proteins placed by automatic annotation (unreviewed entries).

Sub-pathway: glycerone phosphate from L-rhamnose
Step 1 of 3: L-rhamnose isomerase (EC 5.3.1.14). Genes: rhaA (CH238_14485, A7VQQ0)
  L-rhamnopyranose = L-rhamnulose [RHEA:23160]
